# Nitrogen metabolism - Niallia taxi
KEGG pathway ntx00910
Organism: Niallia taxi (Prokaryotes > Bacteria > Bacilli > Niallia)
Genes are placed on KEGG's reference pathway by orthology. The organism may not use every step.
Class: Metabolism > Energy metabolism

The biological process of the nitrogen cycle is a complex interplay among many microorganisms catalyzing different reactions, where nitrogen is found in various oxidation states ranging from +5 in nitrate to -3 in ammonia. The core nitrogen cycle involves four reduction pathways and two oxidation pathways. Nitrogen fixation is the process of reducing atmospheric molecular nitrogen to ammonia, a biologically useful reduced form incorporated into amino acids and other vital compounds. The ability of fixing atmospheric nitrogen by the nitrogenase enzyme complex is present in restricted prokaryotes (diazotrophs). The other reduction pathways are assimilatory nitrate reduction and dissimilatory nitrate reduction both for conversion to ammonia, and denitrification. Denitrification is a respiration in which nitrate or nitrite is reduced as a terminal electron acceptor under low oxygen or anoxic conditions, producing gaseous nitrogen compounds (N2, NO and N2O) to the atmosphere. The two oxidation pathways are nitrification and anaerobic ammonium oxidation (anammox). Nitrification is the oxidation of ammonia (NH3) with oxygen into nitrite followed by the oxidation of nitrite into nitrate. The first step is performed by ammonia-oxidizing microorganisms (e.g., Nitrosomonas and Nitrosococcus) and the second step by nitrite-oxidizing microorganisms (e.g., Nitrobacter). Anammox is a biochemical process of oxidizing ammonium (NH4+) into dinitrogen gas (N2) using nitrite as an electron acceptor. It occurs in the anammoxosome, a membrane bound compartment inside the cytoplasm, of anammox bacteria (e.g., Planctomycetes).

[Assimilatory nitrate reduction, nitrate => ammonia (module M00531, partly present)]
1) Nitrate <=> Nitrite. Nitrite + Acceptor + H2O <=> Nitrate + Reduced acceptor (R00798, EC 1.7.99.-). Catalysed by nitrate reductase / nitrite oxidoreductase, alpha subunit: NQZ71_20440; nitrate reductase / nitrite oxidoreductase, beta subunit: narH (NQZ71_20445); nitrate reductase gamma subunit: narI (NQZ71_20455).
2) Nitrite => Ammonia. Ammonia + 3 NAD+ + 2 H2O <=> Nitrite + 3 NADH + 3 H+ (R00787, EC 1.7.1.4). Catalysed by nitrite reductase [NAD(P)H] small subunit: nirD (NQZ71_18750), nirD (NQZ71_22020); nitrite reductase [NAD(P)H] large subunit: nirB (NQZ71_18755), nirB (NQZ71_22025). Alternatively: Ammonia + 3 NADP+ + 2 H2O <=> Nitrite + 3 NADPH + 3 H+ (R00789, EC 1.7.1.4). Catalysed by nitrite reductase [NAD(P)H] small subunit: nirD; nitrite reductase [NAD(P)H] large subunit: nirB.

[Further reactions]
* Nitrate => Nitrite. Nitrate + Hydroquinone <=> Nitrite + Quinone + H2O (R09497, EC 1.7.5.1). Catalysed by nitrate reductase / nitrite oxidoreductase, alpha subunit: NQZ71_20440; nitrate reductase / nitrite oxidoreductase, beta subunit: narH; nitrate reductase gamma subunit: narI.
* Ammonia => L-Glutamine. ATP + L-Glutamate + Ammonia <=> ADP + Orthophosphate + L-Glutamine (R00253, EC 6.3.1.2). Catalysed by glutamine synthetase: NQZ71_12850, glnA (NQZ71_13570).
* L-Glutamate <=> Ammonia. L-Glutamate + NAD+ + H2O <=> 2-Oxoglutarate + Ammonia + NADH + H+ (R00243, EC 1.4.1.2). Catalysed by glutamate dehydrogenase: NQZ71_09155.
* L-Glutamate <=> Ammonia. L-Glutamate + NADP+ + H2O <=> 2-Oxoglutarate + Ammonia + NADPH + H+ (R00248, EC 1.4.1.13, 1.4.1.4). Catalysed by glutamate dehydrogenase (NADP+): gdhA (NQZ71_13445); glutamate synthase (NADPH) large chain: gltB (NQZ71_12365); glutamate synthase (NADPH) small chain: gltD (NQZ71_12360).
* L-Glutamine => L-Glutamate. 2 L-Glutamate + NADP+ <=> L-Glutamine + 2-Oxoglutarate + NADPH + H+ (R00114, EC 1.4.1.13). Catalysed by glutamate synthase (NADPH) large chain: gltB; glutamate synthase (NADPH) small chain: gltD.
* CO2 => HCO3-. HCO3- + H+ <=> CO2 + H2O (R10092, EC 4.2.1.1). Catalysed by carbonic anhydrase: NQZ71_06525.

[Other genes on the map]
* NQZ71_20435: MFS transporter [K02575]

[Compounds on the reference map, across all species]
Oxygen; CO2; Ammonia; L-Glutamate; Formate; L-Glutamine; Nitrite; Carbamoyl phosphate; Hydroxylamine; Nitrate; HCO3-; Formamide; Nitric oxide; Nitrogen; Nitrile; Nitrous oxide; Cyanate; Carbamate; Hydrazine; Nitroalkane

[Related pathways]
* Arginine biosynthesis; Alanine, aspartate and glutamate metabolism; Cyanoamino acid metabolism; Glyoxylate and dicarboxylate metabolism; Methane metabolism; Other carbon fixation pathways
